Acetyl-CoA biosynthesis in Colletotrichum sojae

Class: Metabolic intermediate biosynthesis. Proteins placed by automatic annotation (unreviewed entries).

Sub-pathway: acetyl-CoA from acetate
Step 1 of 2: acetate kinase (EC 2.7.2.1). Genes: CSOJ01_06466 (A0A8H6MVV5)
  acetate + ATP = acetyl phosphate + ADP [RHEA:11352]
